Organism: Gossypium hirsutum
Source: MapMan bin assignment (PLAZA 5.0)

Large ribosomal subunit proteome (82):
Gohir.A13G170800, Gohir.A09G206400, Gohir.A07G060900, Gohir.D07G178400, Gohir.A12G028500, Gohir.A05G246900, Gohir.D07G060600, Gohir.D11G187700, Gohir.D05G176000, Gohir.A05G147200, Gohir.A01G200200, Gohir.A12G032500, Gohir.A03G182700, Gohir.A02G058500, Gohir.D01G190300, Gohir.A01G115600, Gohir.A02G143100, Gohir.D05G384500, Gohir.A07G171700, Gohir.A10G000100, Gohir.D06G054400, Gohir.A10G103500, Gohir.A04G109416, Gohir.D11G221600, Gohir.D04G148800,
Gohir.D10G098500, Gohir.D10G164900, Gohir.D09G234000, Gohir.D03G037250, Gohir.A05G298900, Gohir.D01G103900, Gohir.A10G201500, Gohir.D02G204300, Gohir.D06G157201, Gohir.D02G064300, Gohir.D05G289000, Gohir.A09G132800, Gohir.A06G055500, Gohir.A09G232900, Gohir.D05G164400, Gohir.D10G043500, Gohir.A10G089600, Gohir.A03G192600, Gohir.D09G200000, Gohir.A05G173000, Gohir.A01G176800, Gohir.A05G287800, Gohir.D01G167600, Gohir.D13G176300, Gohir.D02G239800,
Gohir.A06G150933, Gohir.A10G042520, Gohir.A03G217800, Gohir.D01G152400, Gohir.D05G149700, Gohir.A12G115900, Gohir.A07G020100, Gohir.A08G208600, Gohir.D11G129800, Gohir.A11G223000, Gohir.A07G056300, Gohir.D11G338800, Gohir.D09G028700, Gohir.A11G201300, Gohir.D12G275000, Gohir.D12G003600, Gohir.A12G274300, Gohir.D05G248400, Gohir.D05G298600, Gohir.D08G225500, Gohir.D06G131700, Gohir.A11G181200, Gohir.A12G276300, Gohir.A04G061600, Gohir.D02G213600,
Gohir.A08G051700, Gohir.A11G319600, Gohir.D07G065600, Gohir.D01G113350, Gohir.A12G003900, Gohir.A05G161600, Gohir.D12G276900

Small ribosomal subunit proteome (33):
Gohir.A10G064800, Gohir.A05G339100, Gohir.A02G074600, Gohir.A08G207900, Gohir.A06G183700, Gohir.D06G190700, Gohir.D09G125100, Gohir.A11G224218, Gohir.D02G238800, Gohir.A13G224200, Gohir.A01G126800, Gohir.A03G217200, Gohir.D06G042300, Gohir.A06G041400, Gohir.D02G081600, Gohir.A05G030500, Gohir.D11G237300, Gohir.D04G077600, Gohir.A09G035300, Gohir.D05G282200, Gohir.D08G224600, Gohir.D13G162900, Gohir.D10G066300, Gohir.D13G228900, Gohir.D05G031900,
Gohir.A07G053400, Gohir.A05G280400, Gohir.A13G158200, Gohir.A05G279932, Gohir.D07G057800, Gohir.A09G129100, Gohir.D05G281600, Gohir.D09G036100

Proteins (6):
Gohir.D12G186500, Gohir.D09G069100, Gohir.A12G183600, Gohir.D10G013900, Gohir.D01G177100, Gohir.A01G192700

MapMan bin: Protein biosynthesis > organelle machinery > mitochondrial ribosome
Identifier: 17.7.1
Parent bin: Protein biosynthesis > organelle machinery
Child terms with annotated genes: Protein biosynthesis > organelle machinery > mitochondrial ribosome > large ribosomal subunit proteome (82); Protein biosynthesis > organelle machinery > mitochondrial ribosome > small ribosomal subunit proteome (33); Protein biosynthesis > organelle machinery > mitochondrial ribosome > mitochondrial ribosome-associated proteins (6)
